Malonyl-CoA biosynthesis in Sipha flava

Class: Lipid metabolism. Proteins placed by automatic annotation (unreviewed entries).

Sub-pathway: malonyl-CoA from acetyl-CoA
Step 1 of 1: biotin carboxylase (EC 6.3.4.14); acetyl-CoA carboxylase (EC 6.4.1.2). Genes: LOC112691621 (A0A8B8GET3)
  N(6)-biotinyl-L-lysyl-[protein] + hydrogencarbonate + ATP = N(6)-carboxybiotinyl-L-lysyl-[protein] + ADP + phosphate + H(+) [RHEA:13501]
  hydrogencarbonate + acetyl-CoA + ATP = malonyl-CoA + ADP + phosphate + H(+) [RHEA:11308]
